Redox homeostasis > thiol-based redox regulation > peroxiredoxin activities > atypical 2-Cys peroxiredoxin (PrxQ)
Saccharum spontaneum, MapMan bin assignment (PLAZA 5.0)

Identifier: 10.4.2.2
Parent bin: Redox homeostasis > thiol-based redox regulation > peroxiredoxin activities

Genes assigned to this bin (5):
Sspon.08G0012410-1A, Sspon.08G0012410-1P, Sspon.08G0012410-2B, Sspon.08G0012410-3C, Sspon.08G0012410-4D
